Cellular Senescence

Organism: Caenorhabditis elegans
Source: Reactome R-CEL-2559583; GO: cellular senescence (GO:0090398)

Inferred computationally, by protein orthology, from the curated human pathway; names of forms and residue numbers follow that pathway's proteins.

References, PMID: 17662938, 19597488, 17667954, 21078816, 9282108, 18555777, 18711403, 23746838, 19053174, 18555778, 19818705, 22048312, 13905658

Parent pathway: Cellular responses to stress
Child pathways:
- Oxidative Stress Induced Senescence
- DNA Damage/Telomere Stress Induced Senescence
- Oncogene Induced Senescence
- Senescence-Associated Secretory Phenotype (SASP)

Members (sub-pathways included) (61): C49C3.10, F28C10.3, T07F10.5, T12C9.7, T24A6.1, Y51B9A.9, ast-1, cdk-2, cki-2, cya-1, cye-1, ets-5, flr-4, fos-1, hil-2, hira-1, hmg-12, ifa-1, ifa-3, ifa-4, ifb-1, ifb-2, ifc-1, ifc-2, ifd-1, ifd-2, ifp-1, jkk-1, jmjd-3.1, jmjd-3.2, jmjd-3.3, jnk-1, kgb-1, kgb-2, lin-35, lmn-1, mak-1, mak-2, mek-1, mig-15, mkk-4, mpk-1, mpk-2, mua-6, nsy-1, picd-1, pmk-1, pmk-2, pmk-3, rskn-1, sek-1, sek-3, sek-4, sek-5, strd-1, trx-1, unc-85, utx-1, zip-11, zip-2, zip-5